# STC2
Organism: Homo sapiens

Predicted complexes listed under this subunit:
1. STC2, KLK1 [hu.MAP3]
2. STC2, ELSPBP1 [hu.MAP3]